FMN biosynthesis in Acinetobacter genomosp. 33YU

Class: Cofactor biosynthesis. Proteins placed by automatic annotation (unreviewed entries).

Sub-pathway: FMN from riboflavin (ATP route)
Step 1 of 1: riboflavin kinase (EC 2.7.1.26); FAD synthase (EC 2.7.7.2). Genes: AC058_14430 (A0A1V2UU78)
  riboflavin + ATP = FMN + ADP + H(+) [RHEA:14357]
  FMN + ATP + H(+) = FAD + diphosphate [RHEA:17237]
